# Redox homeostasis > thiol-based redox regulation > methionine sulfoxide reductase activities

Organism: Prasinoderma coloniale
Source: MapMan bin assignment (PLAZA 5.0)

Redox homeostasis > thiol-based redox regulation > methionine sulfoxide reductase activities > methionine S-enantiomer sulfoxide reductase (MsrA) (2):
- PRCOL_00004809
- PRCOL_00000823

Redox homeostasis > thiol-based redox regulation > methionine sulfoxide reductase activities > methionine R-enantiomer sulfoxide reductase (MsrB) (4):
PRCOL_00004741, PRCOL_00005104, PRCOL_00003904, PRCOL_00003785

Identifier: 10.4.4
Parent bin: Redox homeostasis > thiol-based redox regulation
Child terms with annotated genes: Redox homeostasis > thiol-based redox regulation > methionine sulfoxide reductase activities > methionine S-enantiomer sulfoxide reductase (MsrA) (2); Redox homeostasis > thiol-based redox regulation > methionine sulfoxide reductase activities > methionine R-enantiomer sulfoxide reductase (MsrB) (4)
